# Arginine biosynthesis - Mycoplasma phocoeninasale
KEGG pathway mphn00220
Organism: Mycoplasma phocoeninasale (Prokaryotes > Bacteria > Mycoplasmatota > Mycoplasma)
Genes are placed on KEGG's reference pathway by orthology. The organism may not use every step.
Only part of this genome's gene assignments is listed here.
Class: Metabolism > Amino acid metabolism

Reactions
  Carbamoyl phosphate => L-Citrulline. Carbamoyl phosphate + L-Ornithine <=> Orthophosphate + L-Citrulline (R01398, EC 2.1.3.3). Catalysed by ornithine carbamoyltransferase: argF (HGG64_00805).
  Ammonia <=> Carbamoyl phosphate. ATP + Ammonia + HCO3- <=> ADP + Carbamoyl phosphate + H2O (R00150, EC 2.7.2.2). Catalysed by carbamate kinase: HGG64_00800.
  L-Arginine <=> L-Citrulline. L-Arginine + H2O <=> L-Citrulline + Ammonia (R00552, EC 3.5.3.6). Catalysed by arginine deiminase: arcA (HGG64_00750).
